MapMan bin: Protein biosynthesis > aminoacyl-tRNA synthetase activities > glutamyl-tRNA-dependent amidotransferase complex > component GatA
Species: Chenopodium quinoa
Database: MapMan bin assignment (PLAZA 5.0)
Identifier: 17.2.8.1
Parent bin: Protein biosynthesis > aminoacyl-tRNA synthetase activities > glutamyl-tRNA-dependent amidotransferase complex

Genes assigned to this bin (2):
- AUR62004905
- LOC110704823 (glutamyl-tRNA(Gln) amidotransferase subunit A, chloroplastic/mitochondrial-like)
